Organism: Thiocystis violascens DSM 198, genome GCF_000227745.2 (Gammaproteobacteria); 4 of 6 orthologous groups of one pathway present.

- PpsA, Phosphoenolpyruvate synthase/pyruvate phosphate dikinase (COG0574; EC 2.7.9.1;EC 2.7.9.2): THIVI_RS09215 (WP_014778329.1, 791 aa), THIVI_RS14805 (WP_014779348.1, 922 aa)
  pyruvate + phosphate + ATP = phosphoenolpyruvate + AMP + diphosphate + H(+); pyruvate + ATP + H2O = phosphoenolpyruvate + AMP + phosphate + 2 H(+)
- PckG, Phosphoenolpyruvate carboxykinase, GTP-dependent (COG1274; EC 4.1.1.32): THIVI_RS01150 (WP_014776814.1, 626 aa)
  oxaloacetate + GTP = phosphoenolpyruvate + GDP + CO2
- Fbp, Fructose-1,6-bisphosphatase (COG0158; EC 3.1.3.11): THIVI_RS20025 (WP_014780347.1, 338 aa)
  beta-D-fructose 1,6-bisphosphate + H2O = beta-D-fructose 6-phosphate + phosphate
- SuhB, Archaeal fructose-1,6-bisphosphatase (COG0483; EC 3.1.3.11): THIVI_RS12750 (WP_014779005.1, 270 aa), THIVI_RS15260 (WP_014779439.1, 265 aa)
  beta-D-fructose 1,6-bisphosphate + H2O = beta-D-fructose 6-phosphate + phosphate
Not found in this genome: PckA (COG1866), FbpC (COG3855)

Pathway or system: Gluconeogenesis.
